Thiamine diphosphate biosynthesis in Chlamydomonas reinhardtii

Class: Cofactor biosynthesis. Proteins placed by automatic annotation (unreviewed entries).

Sub-pathway: 4-methyl-5-(2-phosphoethyl)-thiazole from 5-(2-hydroxyethyl)-4-methylthiazole
Step 1 of 1: hydroxyethylthiazole kinase (EC 2.7.1.50). Genes: CHLRE_06g255350v5 (A8HY76)
  5-(2-hydroxyethyl)-4-methylthiazole + ATP = 4-methyl-5-(2-phosphooxyethyl)-thiazole + ADP + H(+) [RHEA:24212]

Sub-pathway: thiamine phosphate from 4-amino-2-methyl-5-diphosphomethylpyrimidine and 4-methyl-5-(2-phosphoethyl)-thiazole
Step 1 of 1: thiamine phosphate synthase (EC 2.5.1.3). Genes: CHLRE_08g365600v5 (A0A2K3DGU0)
  4-methyl-5-(2-phosphooxyethyl)-thiazole + 4-amino-2-methyl-5-(diphosphooxymethyl)pyrimidine + H(+) = thiamine phosphate + diphosphate [RHEA:22328]
  2-(2-carboxy-4-methylthiazol-5-yl)ethyl phosphate + 4-amino-2-methyl-5-(diphosphooxymethyl)pyrimidine + 2 H(+) = thiamine phosphate + CO2 + diphosphate [RHEA:47848]
  2-[(2R,5Z)-2-carboxy-4-methylthiazol-5(2H)-ylidene]ethyl phosphate + 4-amino-2-methyl-5-(diphosphooxymethyl)pyrimidine + 2 H(+) = thiamine phosphate + CO2 + diphosphate [RHEA:47844]

Not placed at a step:
Member. Genes: CHLRE_07g332450v5 (A8IGU4)
  N(6)-(pyridoxal phosphate)-L-lysyl-[4-amino-5-hydroxymethyl-2-methylpyrimidine phosphate synthase] + L-histidyl-[4-amino-5-hydroxymethyl-2-methylpyrimidine phosphate synthase] + 2 Fe(3+) + 4 H2O = L-lysyl-[4-amino-5-hydroxymethyl-2-methylpyrimidine phosphate synthase] + (2S)-2-amino-5-hydroxy-4-oxopentanoyl-[4-amino-5-hydroxymethyl-2-methylpyrimidine phosphate synthase] + 4-amino-2-methyl-5-(phosphooxymethyl)pyrimidine + 3-oxopropanoate + 2 Fe(2+) + 2 H(+) [RHEA:65756]
